L-threonine biosynthesis in Amedibacillus dolichus

Class: Amino-acid biosynthesis. Proteins placed by automatic annotation (unreviewed entries).

Sub-pathway: L-threonine from L-aspartate
Step 1 of 5: aspartate kinase (EC 2.7.2.4). Genes: DWZ83_06865 (A0A415PAN4)
  L-aspartate + ATP = 4-phospho-L-aspartate + ADP [RHEA:23776]
Step 2 of 5: aspartate-semialdehyde dehydrogenase (EC 1.2.1.11). Genes: asd (DWZ83_06870, A0A415PAP5)
  L-aspartate 4-semialdehyde + phosphate + NADP(+) = 4-phospho-L-aspartate + NADPH + H(+) [RHEA:24284]
Step 3 of 5: homoserine dehydrogenase (EC 1.1.1.3). Genes: DWZ83_06860 (A0A415PAN5)
  L-homoserine + NADP(+) = L-aspartate 4-semialdehyde + NADPH + H(+) [RHEA:15761]
Step 4 of 5: homoserine kinase (EC 2.7.1.39). Genes: thrB (DWZ83_06850, A0A415PAR5)
  L-homoserine + ATP = O-phospho-L-homoserine + ADP + H(+) [RHEA:13985]
